tRNA Charging (SMP0393961)

Organism: Escherichia coli HS
Category: Metabolite Pathway / Metabolic
Propagated by homology from SMP0000820

Description:
This pathway is a compilation of Escherichia coli tRNA charging reactions involving amino acids transported into the cell. The aminoacyl-tRNA synthetase is an enzyme that attaches the appropriate amino acid onto its tRNA by catalyzing the esterification of a specific cognate amino acid or its precursor to one of all its compatible cognate tRNAs to form an aminoacyl-tRNA, which plays an important role in RNA translation. 20 different Aminoacyl-tRNA synthetases can make 20 different types of aa-tRNA for each amino acid according to the genetic code. This process is called "charging" or "loading" the tRNA with amino acid. Ribosome can transfer the amino acid from tRNA to a growing peptide after the tRNA is charged.

Genes in the diagram:
cycA, tdcC, aroP, ansP, argS, cysS, gltX, alaS, glyS, glyQ, serS, leuS, valS, ileS, glnS, aspS, tyrS, trpS, pheS, pheT, asnS, hisS, lysU, metG, proS, artJ, artQ, artM, artP, gltL, gltK, gltJ, gltI, livF, livG, livH, livM, livJ, glnQ, glnP, glnH, hisP, hisM, hisQ, hisJ, argT, metN, metI, metQ, proV, proW, proX

Compounds and other labels in the diagram:
Adenosine diphosphate; Adenosine monophosphate; Adenosine triphosphate; Glycine; Glycyl-tRNA(Gly); Hydrogen Ion; L-Alanine; L-Alanyl-tRNA(Ala); L-Arginine; L-Arginyl-tRNA(Arg); L-Asparagine; L-Asparaginyl-tRNA(Asn); L-Aspartic acid; L-Aspartyl-tRNA(Asp); L-Cysteine; L-Cysteinyl-tRNA(Cys); L-Glutamic acid; L-Glutamine; L-Glutaminyl-tRNA(Gln); L-Glutamyl-tRNA(Glu); L-Histidine; L-Histidyl-tRNA(His); L-Isoleucine; L-Isoleucyl-tRNA(Ile); L-Leucine; L-Leucyl-tRNA(Leu); L-Lysine; L-Lysyl-tRNA(Lys); L-Methionine; L-methionyl-tRNA(Met); L-Phenylalanine; L-Phenylalanyl-tRNA(Phe); L-Proline; L-Prolyl-tRNA(Pro); L-Serine; L-Seryl-tRNA(Ser); L-Threonine; L-Threonyl-tRNA(Thr); L-Tryptophan; L-Tryptophyl-tRNA(Trp); L-Tyrosine; L-Tyrosyl-tRNA(Tyr); L-Valine; L-Valyl-tRNA(Val); Phosphate; Pyrophosphate; tRNA(Ala); tRNA(Arg); tRNA(Asn); tRNA(Asp); tRNA(Cys); tRNA(Gln); tRNA(Glu); tRNA(gly); tRNA(His); tRNA(Ile); tRNA(Leu); tRNA(Lys);  tRNA(Met); tRNA(Phe); tRNA(Pro); tRNA(Ser); tRNA(Thr); tRNA(Trp); tRNA(Tyr); tRNA(Val); Water

References:
PMID 2668891, PMID 9097040, PMID 9278503, PMID 1864365, PMID 2014166, PMID 1992490, PMID 3015933, PMID 2201777, PMID 9205837, PMID 16738553, PMID 6309809, PMID 8041620, PMID 8065908, PMID 7537870, PMID 3029694, PMID 18245285, PMID 3320963, PMID 8905232